phaeogem Chordaria linearis: formaldehyde assimilation III (dihydroxyacetone cycle)
Organism: Chordaria linearis
11 reactions and 50 genes.

- β-D-fructofuranose 1,6-bisphosphate <-> D-glyceraldehyde 3-phosphate + glycerone phosphate in the cytosol. 1,6-Diphosphofructose aldolase, encoded by (C_linearis_contig59_12941_1) or (C_linearis_contig19_4463_1) or (C_linearis_contig14_2883_1) or (C_linearis_contig24_6160_1) or (C_linearis_contig23_5938_1) or (C_linearis_contig13_2305_1) or (C_linearis_contig42_10508_1) or (C_linearis_contig51_12003_1) or (C_linearis_contig20_5055_1).
- D-glyceraldehyde 3-phosphate <-> glycerone phosphate in the cytosol. D-Glyceraldehyde-3-phosphate ketol-isomerase, encoded by (C_linearis_contig106_990_1) or (C_linearis_contig66_13932_1) or (C_linearis_contig67_14014_1) or (C_linearis_contig13_2517_1 and C_linearis_contig22_5732_1) or (C_linearis_contig3_7616_1 and C_linearis_contig21_5452_1) or (C_linearis_contig106_991_1).
- D-sedoheptulose 7-phosphate + D-glyceraldehyde 3-phosphate <-> D-ribose 5-phosphate + D-xylulose 5-phosphate in the cytosol. Sedoheptulose-7-phosphate:D-glyceraldehyde-3-phosphate, encoded by (C_linearis_contig78_15361_1) or (C_linearis_contig27_6711_1) or (C_linearis_contig115_1645_1) or (C_linearis_contig78_15369_1) or (C_linearis_contig110_1464_1).
- D-ribose 5-phosphate <-> D-ribulose 5-phosphate in the cytosol. D-Ribose-5-phosphate ketol-isomerase, encoded by (C_linearis_contig21_5386_1) or (C_linearis_contig3_7508_1) or (C_linearis_contig37_9355_1).
- D-ribulose 5-phosphate <-> D-xylulose 5-phosphate in the cytosol. D-Ribulose-5-phosphate 3-epimerase, encoded by (C_linearis_contig1_3_1) or (C_linearis_contig3_7683_1) or (C_linearis_contig28_7254_1).
- D-erythrose 4-phosphate + D-xylulose 5-phosphate <-> β-D-fructofuranose 6-phosphate + D-glyceraldehyde 3-phosphate in the cytosol. D-Fructose 6-phosphate:D-glyceraldehyde-3-phosphate glycolaldehyde transferase, encoded by (C_linearis_contig27_6711_1) or (C_linearis_contig78_15369_1) or (C_linearis_contig78_15361_1) or (C_linearis_contig115_1645_1) or (C_linearis_contig110_1464_1).
- D-sedoheptulose 7-phosphate + D-glyceraldehyde 3-phosphate <-> β-D-fructofuranose 6-phosphate + D-erythrose 4-phosphate in the cytosol. Sedoheptulose-7-phosphate:D-glyceraldehyde-3-phosphate, encoded by (C_linearis_contig37_9256_1) or (C_linearis_contig27_6834_1).
- D-glyceraldehyde 3-phosphate + phosphate + NAD+ <-> H+ + 3-phospho-D-glyceroyl phosphate + NADH in the cytosol. D-Glyceraldehyde-3-phosphate:NAD+ oxidoreductase(phosphorylating), encoded by (C_linearis_contig2_4982_1) or (C_linearis_contig21_5318_1) or (C_linearis_contig117_1703_1) or (C_linearis_contig15_3184_1) or (C_linearis_contig67_14014_1) or (C_linearis_contig90_16784_1) or (C_linearis_contig15_3185_1).
- 3-phospho-D-glycerate + ATP <-> 3-phospho-D-glyceroyl phosphate + ADP in the cytosol. ATP:3-phospho-D-glycerate 1-phosphotransferase, encoded by (C_linearis_contig9_16535_1) or (C_linearis_contig22_5732_1) or (C_linearis_contig13_2325_1) or (C_linearis_contig42_10473_1) or (C_linearis_contig13_2517_1) or (C_linearis_contig21_5452_1) or (C_linearis_contig11_1207_1) or (C_linearis_contig38_9527_1) or (C_linearis_contig13_2517_1 and C_linearis_contig22_5732_1) or (C_linearis_contig3_7616_1 and C_linearis_contig21_5452_1) or (C_linearis_contig3_7616_1).
- β-D-fructofuranose 1,6-bisphosphate + H2O -> β-D-fructofuranose 6-phosphate + phosphate in the cytosol. fructose 1,6-bisphosphate 1-phosphatase, encoded by (C_linearis_contig30_8169_1) or (C_linearis_contig8_15609_1) or (C_linearis_contig22_5661_1) or (C_linearis_contig15_3287_1) or (C_linearis_contig87_16325_1) or (C_linearis_contig6_13192_1) or (C_linearis_contig30_8169_1 and C_linearis_contig8_15609_1 and C_linearis_contig15_3287_1 and C_linearis_contig49_11435_1) or (C_linearis_contig47_11156_1) or (C_linearis_contig49_11435_1).
- dihydroxyacetone + ATP -> H+ + glycerone phosphate + ADP in the cytosol. ATP:glycerone phosphotransferase, encoded by C_linearis_contig39_9694_1.

Genes: C_linearis_contig78_15361_1, C_linearis_contig27_6711_1, C_linearis_contig115_1645_1, C_linearis_contig78_15369_1, C_linearis_contig110_1464_1, C_linearis_contig59_12941_1, C_linearis_contig19_4463_1, C_linearis_contig14_2883_1, C_linearis_contig24_6160_1, C_linearis_contig23_5938_1, C_linearis_contig13_2305_1, C_linearis_contig42_10508_1, C_linearis_contig51_12003_1, C_linearis_contig20_5055_1, C_linearis_contig30_8169_1, C_linearis_contig8_15609_1, C_linearis_contig22_5661_1, C_linearis_contig15_3287_1, C_linearis_contig87_16325_1, C_linearis_contig6_13192_1, C_linearis_contig49_11435_1, C_linearis_contig47_11156_1, C_linearis_contig2_4982_1, C_linearis_contig21_5318_1, C_linearis_contig117_1703_1, C_linearis_contig15_3184_1, C_linearis_contig67_14014_1, C_linearis_contig90_16784_1, C_linearis_contig15_3185_1, C_linearis_contig39_9694_1, C_linearis_contig9_16535_1, C_linearis_contig22_5732_1, C_linearis_contig13_2325_1, C_linearis_contig42_10473_1, C_linearis_contig13_2517_1, C_linearis_contig21_5452_1, C_linearis_contig11_1207_1, C_linearis_contig38_9527_1, C_linearis_contig3_7616_1, C_linearis_contig21_5386_1, C_linearis_contig3_7508_1, C_linearis_contig37_9355_1, C_linearis_contig1_3_1, C_linearis_contig3_7683_1, C_linearis_contig28_7254_1, C_linearis_contig37_9256_1, C_linearis_contig27_6834_1, C_linearis_contig106_990_1, C_linearis_contig66_13932_1, C_linearis_contig106_991_1